Organism: Jatrophihabitans endophyticus. Proteins placed by automatic annotation (unreviewed entries).

Sub-pathway: N-formimidoyl-L-glutamate from L-histidine
Step 1 of 3: histidine ammonia-lyase (EC 4.3.1.3). Genes: SAMN05443575_1686 (A0A1M5HYD5)
  L-histidine = trans-urocanate + NH4(+) [RHEA:21232]
Step 2 of 3: urocanate hydratase (EC 4.2.1.49). Genes: hutU (SAMN05443575_0145, A0A1M5C8Q0)
  4-imidazolone-5-propanoate = trans-urocanate + H2O [RHEA:13101]
Step 3 of 3: imidazolonepropionase (EC 3.5.2.7). Genes: hutI (SAMN05443575_0142, A0A1M5C8F3)
  4-imidazolone-5-propanoate + H2O = N-formimidoyl-L-glutamate [RHEA:23660]

Pathway: L-histidine degradation into L-glutamate (amino-acid degradation) in Jatrophihabitans endophyticus.
